One subsystem of ecModel_batch_curated (Yeast-Species-GEMs, ec_Lachancea_thermotolerans_GEM), a genome-scale metabolic model of Lachancea thermotolerans: 14 reactions and 15 genes.

reaction | equation | compartment | EC | gene rule | PMID
methionyl-tRNA synthetase | ATP + L-methionine + tRNA(Met) => AMP + diphosphate + Met-tRNA(Met) | mitochondrion | 6.1.1.10 | MSM1 | -
thioredoxin reductase (NADPH) | H+ + NADPH + TRX1 disulphide => NADP(+) + TRX1 | cytoplasm | 1.8.1.9 | (TRR1 and TRX2) or (TRR1 and TRX1) or TRR1 | -
sulfate adenylyltransferase (No1) | ATP + H+ + sulphate + 1.1384e-05 prot_C5DCC5 => 5'-adenylyl sulfate + diphosphate | cytoplasm | - | MET3 | -
thioredoxin reductase (NADPH) (arm) | H+ + NADPH + TRX1 disulphide => pmet_r_1039 | mitochondrion | - | (TRX3 and TRR2) or (TRX3 and GLR1) | -
thioredoxin reductase (NADPH) (No1) | pmet_r_1039 [mitochondrion] + 8.3417e-06 prot_C5DC22 [cytoplasm] + 8.3417e-06 prot_C5DJH9 [cytoplasm] => NADP(+) [mitochondrion] + TRX1 [mitochondrion] | several | - | TRX3 and TRR2 | -
thioredoxin reductase (NADPH) (No2) | 3.0864e-07 prot_C5DIK3 [cytoplasm] + pmet_r_1039 [mitochondrion] + 3.0864e-07 prot_C5DC22 [cytoplasm] => NADP(+) [mitochondrion] + TRX1 [mitochondrion] | several | - | TRX3 and GLR1 | -
5-methyltetrahydropteroyltriglutamate-homocysteine S-methyltransferase | 5-methyltetrahydropteroyltri-L-glutamic acid + L-homocysteine => L-methionine + tetrahydropteroyltri-L-glutamic acid | cytoplasm | 2.1.1.14 | MET6 | -
methionyl-tRNA synthetase | ATP + L-methionine + tRNA(Met) => AMP + diphosphate + Met-tRNA(Met) | cytoplasm | 6.1.1.10 | MES1 | -
cystathionine b-lyase | H2O + L-cystathionine => ammonium + L-homocysteine + pyruvate | cytoplasm | 4.4.1.8 | STR3 | -
methionine synthase | 5-methyltetrahydrofolate + L-homocysteine => H+ + L-methionine + THF | cytoplasm | 2.1.1.14 | MET6 | -
cystathionine g-lyase | H2O + L-cystathionine => 2-oxobutanoate + ammonium + L-cysteine | cytoplasm | 4.4.1.1 | CYS3 | -
cystathionine gamma-synthase | L-cysteine + O-acetyl-L-homoserine => acetate + H+ + L-cystathionine | cytoplasm | 2.5.1.48 | STR2 | -
O-succinylhomoserine lyase (L-cysteine) (reversible) | H+ + L-cystathionine + succinate => L-cysteine + O-succinyl-L-homoserine | cytoplasm | 4.4.1.1 | YLL058W or YML082W or CYS3 | -
O-succinylhomoserine lyase (L-cysteine) | L-cysteine + O-succinyl-L-homoserine => H+ + L-cystathionine + succinate | cytoplasm | 4.4.1.1 | YLL058W or YML082W or CYS3 | -

Subsystem: Selenocompound metabolism